Pathway: Phenylalanine metabolism - Neotabrizicola shimadae
KEGG pathway nsm00360
Organism: Neotabrizicola shimadae (Prokaryotes > Bacteria > Alphaproteobacteria > Neotabrizicola)
Derived from the reference map by orthology, which does not show that the pathway is active here.
Class: Metabolism > Amino acid metabolism

Reactions:
* trans-Cinnamate => cis-3-(3-Carboxyethenyl)-3,5-cyclohexadiene-1,2-diol. trans-Cinnamate + Oxygen + NADH + H+ <=> cis-3-(3-Carboxyethenyl)-3,5-cyclohexadiene-1,2-diol + NAD+ (R06783, EC 1.14.12.19). Catalysed by 3-phenylpropionate/trans-cinnamate dioxygenase ferredoxin reductase component: JO391_16105, JO391_20185; 3-phenylpropionate/trans-cinnamate dioxygenase ferredoxin component: JO391_13575, JO391_20175, JO391_00150.
* trans-3-Hydroxycinnamate => trans-2,3-Dihydroxycinnamate. trans-3-Hydroxycinnamate + Oxygen + NADH + H+ <=> trans-2,3-Dihydroxycinnamate + H2O + NAD+ (R06787, EC 1.14.13.127). Catalysed by 3-(3-hydroxy-phenyl)propionate hydroxylase: JO391_18945.
* 2-(1,2-Epoxy-1,2-dihydrophenyl)acetyl-CoA <=> 2-Oxepin-2(3H)-ylideneacetyl-CoA (R09837, EC 5.3.3.18). Catalysed by 2-(1,2-epoxy-1,2-dihydrophenyl)acetyl-CoA isomerase: JO391_06475.
* 3-Oxo-5,6-dehydrosuberyl-CoA => 5-Carboxy-2-pentenoyl-CoA. 3-Oxo-5,6-dehydrosuberyl-CoA + CoA <=> 5-Carboxy-2-pentenoyl-CoA + Acetyl-CoA (R09839, EC 2.3.1.223). Catalysed by 2-(1,2-epoxy-1,2-dihydrophenyl)acetyl-CoA isomerase: JO391_06475.
* (3S)-3-Hydroxyadipyl-CoA => 3-Oxoadipyl-CoA. (3S)-3-Hydroxyadipyl-CoA + NAD+ <=> 3-Oxoadipyl-CoA + NADH + H+ (R06941, EC 1.1.1.157). Catalysed by 3-hydroxybutyryl-CoA dehydrogenase: JO391_13080, JO391_15050, JO391_18590, JO391_00250.
* 3-(3-Hydroxyphenyl)propanoic acid => 3-(2,3-Dihydroxyphenyl)propanoate. 3-(3-Hydroxyphenyl)propanoic acid + Oxygen + NADH + H+ <=> 3-(2,3-Dihydroxyphenyl)propanoate + H2O + NAD+ (R06786, EC 1.14.13.127). Catalysed by 3-(3-hydroxy-phenyl)propionate hydroxylase: JO391_18945.
* Phenylpropanoate => cis-3-(Carboxy-ethyl)-3,5-cyclo-hexadiene-1,2-diol. Phenylpropanoate + Oxygen + NADH + H+ <=> cis-3-(Carboxy-ethyl)-3,5-cyclo-hexadiene-1,2-diol + NAD+ (R06782, EC 1.14.12.19). Catalysed by 3-phenylpropionate/trans-cinnamate dioxygenase ferredoxin reductase component: JO391_16105, JO391_20185; 3-phenylpropionate/trans-cinnamate dioxygenase ferredoxin component: JO391_13575, JO391_20175, JO391_00150.
* Phenylpyruvate <=> L-Phenylalanine. L-Phenylalanine + 2-Oxoglutarate <=> Phenylpyruvate + L-Glutamate (R00694, EC 2.6.1.1, 2.6.1.57, 2.6.1.9). Catalysed by aspartate aminotransferase: JO391_07360; histidinol-phosphate aminotransferase: JO391_02235, JO391_09835; aromatic-amino-acid transaminase: JO391_15175.
* D-Phenylalanine => Phenylpyruvate. D-Phenylalanine + H2O + Quinone <=> Phenylpyruvate + Ammonia + Hydroquinone (R01374, EC 1.4.5.1). Catalysed by D-amino-acid dehydrogenase: JO391_02930.
* Phenylpyruvate => 2-Hydroxyphenylacetate. Phenylpyruvate + Oxygen <=> 2-Hydroxyphenylacetate + CO2 (R01372, EC 1.13.11.27). Catalysed by 4-hydroxyphenylpyruvate dioxygenase: hppD (JO391_18865).
* D-Phenylalanine <=> Phenylpyruvate. D-Phenylalanine + 2-Oxoglutarate <=> Phenylpyruvate + D-Glutamate (R01582, EC 2.6.1.21). Catalysed by D-alanine transaminase: JO391_12695.
* 2-Phenylacetamide => Phenylacetic acid. 2-Phenylacetamide + H2O <=> Phenylacetic acid + Ammonia (R02540, EC 3.5.1.4). Catalysed by amidase: JO391_19795, JO391_09220.
* L-Phenylalanine => 2-Phenylacetamide. L-Phenylalanine + Oxygen <=> 2-Phenylacetamide + CO2 (R00698, EC 1.11.1.21). Catalysed by catalase-peroxidase: katG (JO391_01965).
* L-Phenylalanine => Phenethylamine. L-Phenylalanine <=> Phenethylamine + CO2 (R00699, EC 4.1.1.28). Catalysed by aromatic-L-amino-acid/L-tryptophan decarboxylase: JO391_15450.
